Organism: Hyperthermus butylicus DSM 5456, genome GCF_000015145.1 (Crenarchaeota); 7 of 13 orthologous groups of one pathway present.

- PanB, Ketopantoate hydroxymethyltransferase (COG0413; EC 2.1.2.11): HBUT_RS07975 (WP_011822663.1, 288 aa)
  (6R)-5,10-methylene-5,6,7,8-tetrahydrofolate + 3-methyl-2-oxobutanoate + H2O = 2-dehydropantoate + (6S)-5,6,7,8-tetrahydrofolate
- PanE, Ketopantoate reductase (COG1893; EC 1.1.1.169): HBUT_RS02370 (WP_194840492.1, 89 aa), HBUT_RS02375 (WP_011821640.1, 205 aa), HBUT_RS07980 (WP_011822664.1, 314 aa)
  (R)-pantoate + NADP(+) = 2-dehydropantoate + NADPH + H(+)
- GadA, Aspartate 1-decarboxylase (COG0076; EC 4.1.1.11): HBUT_RS01170 (WP_011821413.1, 368 aa)
  L-aspartate + H(+) = beta-alanine + CO2
- aPPS, Archaeal pantothenate synthetase (pantoate--beta-alanine ligase, ADP-forming) (COG1701; EC 6.3.2.44): HBUT_RS01805 (WP_011821533.1, 264 aa)
  (R)-pantoate + beta-alanine + ATP = (R)-pantothenate + ADP + phosphate + H(+)
- PoK, Archaeal pantoate kinase (COG1829; EC 2.7.1.169): HBUT_RS07460 (WP_153801422.1, 285 aa)
  (R)-pantoate + ATP = (R)-4-phosphopantoate + ADP + H(+)
- CoaBC, Phosphopantothenoylcysteine synthetase (COG0452; EC 4.1.1.36;EC 6.3.2.5): HBUT_RS07500 (WP_048061561.1, 424 aa)
  N-[(R)-4-phosphopantothenoyl]-L-cysteine + H(+) = (R)-4'-phosphopantetheine + CO2; (R)-4'-phosphopantothenate + L-cysteine + CTP = N-[(R)-4-phosphopantothenoyl]-L-cysteine + CMP + diphosphate + H(+)
- CoaE, Dephospho-CoA kinase (COG0237; EC 2.7.1.24): HBUT_RS01780 (WP_011821528.1, 186 aa)
  3'-dephospho-CoA + ATP = ADP + CoA + H(+)
Not found in this genome: PanD (COG0853), PanC (COG0414), CoaA (COG1072), PanK (COG5146), CoaD (COG0669), CAB4 (COG1019)

Pathway or system: Pantothenate/CoA biosynthesis.
